MapMan bin: Lipid metabolism > glycerolipid metabolism > triacylglycerol biosynthesis > acyl-CoA:diacylglycerol acyltransferase activities
Species: Glycine max
Database: MapMan bin assignment (MapMan store resource 533)
Identifier: 5.2.3.1
Parent bin: Lipid metabolism > glycerolipid metabolism > triacylglycerol biosynthesis
Child terms with annotated genes: Lipid metabolism > glycerolipid metabolism > triacylglycerol biosynthesis > acyl-CoA:diacylglycerol acyltransferase activities > acyl-CoA:diacylglycerol acyltransferase (DGAT1) (3); Lipid metabolism > glycerolipid metabolism > triacylglycerol biosynthesis > acyl-CoA:diacylglycerol acyltransferase activities > acyl-CoA:diacylglycerol acyltransferase (DGAT2) (5); Lipid metabolism > glycerolipid metabolism > triacylglycerol biosynthesis > acyl-CoA:diacylglycerol acyltransferase activities > cytosolic acyl-CoA:diacylglycerol acyltransferase (DGAT3) (2)

Lipid metabolism > glycerolipid metabolism > triacylglycerol biosynthesis > acyl-CoA:diacylglycerol acyltransferase activities > acyl-CoA:diacylglycerol acyltransferase (DGAT1) (3):
DGAT, DGAT1b, DGAT1A

Lipid metabolism > glycerolipid metabolism > triacylglycerol biosynthesis > acyl-CoA:diacylglycerol acyltransferase activities > acyl-CoA:diacylglycerol acyltransferase (DGAT2) (5):
- glyma.11g088800
- LOC100784657 (diacylglycerol O-acyltransferase 2-like)
- LOC100808168 (diacylglycerol O-acyltransferase 2D-like)
- LOC100809628 (diacylglycerol O-acyltransferase 2D-like)
- LOC100818670 (diacylglycerol O-acyltransferase 2D-like)

Lipid metabolism > glycerolipid metabolism > triacylglycerol biosynthesis > acyl-CoA:diacylglycerol acyltransferase activities > cytosolic acyl-CoA:diacylglycerol acyltransferase (DGAT3) (2):
LOC100527582, LOC100776407
